Organism: Marchantia polymorpha
Source: MapMan bin assignment (MapMan store resource 538)

Component LSm1 (2):
mapoly0016s0204, mapoly0101s0036

Component LSm2 (1):
mapoly0002s0343

Component LSm3 (1):
mapoly0008s0084

Component LSm4 (1):
mapoly0002s0139

Component LSm5 (1):
mapoly0016s0054

Component LSm6 (1):
mapoly0124s0040

Component LSm7 (1):
mapoly0087s0020

Component LSm8 (2):
mapoly0068s0064, mapoly0066s0106

MapMan bin: RNA processing > pre-RNA splicing > U2-type-intron-specific major spliceosome > U6-associated LSm accessory ribonucleoprotein complex
Identifier: 16.1.1.7
Parent bin: RNA processing > pre-RNA splicing > U2-type-intron-specific major spliceosome
Child terms with annotated genes: RNA processing > pre-RNA splicing > U2-type-intron-specific major spliceosome > U6-associated LSm accessory ribonucleoprotein complex > component LSm1 (2); RNA processing > pre-RNA splicing > U2-type-intron-specific major spliceosome > U6-associated LSm accessory ribonucleoprotein complex > component LSm2 (1); RNA processing > pre-RNA splicing > U2-type-intron-specific major spliceosome > U6-associated LSm accessory ribonucleoprotein complex > component LSm3 (1); RNA processing > pre-RNA splicing > U2-type-intron-specific major spliceosome > U6-associated LSm accessory ribonucleoprotein complex > component LSm4 (1); RNA processing > pre-RNA splicing > U2-type-intron-specific major spliceosome > U6-associated LSm accessory ribonucleoprotein complex > component LSm5 (1); RNA processing > pre-RNA splicing > U2-type-intron-specific major spliceosome > U6-associated LSm accessory ribonucleoprotein complex > component LSm6 (1); RNA processing > pre-RNA splicing > U2-type-intron-specific major spliceosome > U6-associated LSm accessory ribonucleoprotein complex > component LSm7 (1); RNA processing > pre-RNA splicing > U2-type-intron-specific major spliceosome > U6-associated LSm accessory ribonucleoprotein complex > component LSm8 (2)
